Isoleucine, leucine, valine biosynthesis in Allofrancisella guangzhouensis 08HL01032

Genome GCF_000815225.1 (Gammaproteobacteria); 3 of 11 orthologous groups present.

- LeuA, Isopropylmalate synthase (COG0119; EC 2.3.3.13): SD28_RS03295 (WP_052251869.1, 328 aa)
- IlvE, Branched-chain amino acid aminotransferase (COG0115; EC 2.6.1.42): SD28_RS04435 (WP_039124486.1, 586 aa)
- AspB, Alanine aminotransferase (COG0436; EC 2.6.1.2): SD28_RS02970 (WP_039123958.1, 377 aa), SD28_RS03290 (WP_039124080.1, 398 aa), SD28_RS05555 (WP_039124927.1, 395 aa), SD28_RS06280 (WP_039125158.1, 398 aa)
Not found in this genome: IlvA (COG1171), IlvB (COG0028), IlvH (COG0440), IlvC (COG0059), IlvD (COG0129), LeuC (COG0065), LeuD (COG0066), TyrB (COG1448)
